Nucleotide excision repair - Oncorhynchus masou masou (cherry salmon)
KEGG pathway omm03420
Organism: Oncorhynchus masou masou (cherry salmon) (Eukaryotes > Animals > Fishes > other Teleostei)
Projected from a reference pathway through KEGG orthologs, so not all of it need apply to this organism.
Class: Genetic Information Processing > Replication and repair

[Genes]
* cdk7 (135542605): (RefSeq) cyclin-dependent kinase 7 [K02202; EC 2.7.11.22, 2.7.11.23]
* pole (135514355): (RefSeq) DNA polymerase epsilon catalytic subunit A isoform X1 [K02324; EC 2.7.7.7]
* pole2 (135507435): (RefSeq) DNA polymerase epsilon subunit 2 [K02325; EC 2.7.7.7]
* pole3 (135518301): (RefSeq) DNA polymerase epsilon subunit 3 [K02326; EC 2.7.7.7]
* 135529930: DNA polymerase delta catalytic subunit-like [K02327; EC 2.7.7.7]
* pold2 (135513848): (RefSeq) DNA polymerase delta subunit 2 [K02328]
* 135510686: DNA-directed RNA polymerase II subunit RPB1 [K03006; EC 2.7.7.6]
* 135516389: DNA-directed RNA polymerase II subunit RPB1-like [K03006; EC 2.7.7.6]
* 135550380: DNA-directed RNA polymerases I, II, and III subunit RPABC5 [K03007]
* 135557976: DNA-directed RNA polymerases I, II, and III subunit RPABC5 [K03007]
* polr2j (135548671): (RefSeq) DNA-directed RNA polymerase II subunit RPB11-a [K03008]
* 135549013: DNA-directed RNA polymerases I, II, and III subunit RPABC4 [K03009]
* 135551672: DNA-directed RNA polymerases I, II, and III subunit RPABC4 [K03009]
* 135526434: DNA-directed RNA polymerase II subunit RPB2 [K03010; EC 2.7.7.6]
* polr2b (135545918): (RefSeq) DNA-directed RNA polymerase II subunit RPB2 [K03010; EC 2.7.7.6]
* polr2c (135524492): (RefSeq) DNA-directed RNA polymerase II subunit RPB3 [K03011]
* 135552823: DNA-directed RNA polymerase II subunit RPB4 [K03012]
* 135511044: DNA-directed RNA polymerases I, II, and III subunit RPABC1 isoform X1 [K03013]
* polr2eb (135524566): (RefSeq) DNA-directed RNA polymerases I, II, and III subunit RPABC1 [K03013]
* 135554228: DNA-directed RNA polymerases I, II, and III subunit RPABC2 [K03014]
* 135555546: DNA-directed RNA polymerases I, II, and III subunit RPABC2 [K03014]
* 135526781: DNA-directed RNA polymerase II subunit RPB7 [K03015]
* 135545456: DNA-directed RNA polymerase II subunit RPB7 [K03015]
* polr2h (135524794): (RefSeq) DNA-directed RNA polymerases I, II, and III subunit RPABC3 [K03016]
* polr2i (135546532): (RefSeq) DNA-directed RNA polymerase II subunit RPB9 [K03017]
* 135532203: general transcription factor IIH subunit 1-like [K03141]
* gtf2h2 (135513746): (RefSeq) general transcription factor IIH subunit 2 isoform X1 [K03142]
* gtf2h3 (135541847): (RefSeq) general transcription factor IIH subunit 3 [K03143]
* gtf2h4 (135549520): (RefSeq) general transcription factor IIH subunit 4 [K03144]
* pold3 (135550369): (RefSeq) DNA polymerase delta subunit 3 isoform X1 [K03504]
* pold4 (135507760): (RefSeq) DNA polymerase delta subunit 4 [K03505]
* 135511707: DNA polymerase epsilon subunit 4-like [K03506; EC 2.7.7.7]
* pole4 (135524584): (RefSeq) DNA polymerase epsilon subunit 4 [K03506; EC 2.7.7.7]
* 135527084: RING-box protein 1-like [K03868; EC 2.3.2.32]
* 135554200: RING-box protein 1 [K03868; EC 2.3.2.32]
* 135555565: RING-box protein 1 [K03868; EC 2.3.2.32]
* 135513946: proliferating cell nuclear antigen-like [K04802]
* 135543163: proliferating cell nuclear antigen [K04802]
* ccnh (135539017): (RefSeq) cyclin-H [K06634]
* 135546466: replication protein A 70 kDa DNA-binding subunit-like [K07466]
* 135552943: replication protein A 70 kDa DNA-binding subunit-like [K07466]
* ddb2 (135556760): (RefSeq) DNA damage-binding protein 2 [K10140]
* ercc8 (135513860): (RefSeq) DNA excision repair protein ERCC-8 isoform X1 [K10570]
* 135526533: cullin-4B-like isoform X1 [K10609]
* 135531207: cullin-4A-like isoform X1 [K10609]
* 135537925: cullin-4A-like isoform X1 [K10609]
* 135546000: cullin-4B-like [K10609]
* 135505870: LOW QUALITY PROTEIN: DNA damage-binding protein 1-like [K10610]
* 135546551: DNA damage-binding protein 1-like [K10610]
* 135520070: replication protein A 32 kDa subunit-like [K10739]
* 135522424: replication protein A 32 kDa subunit-like [K10739]
* 135553296: replication protein A 32 kDa subunit-like [K10739]
* 135552024: replication protein A 14 kDa subunit-like [K10740]
* lig1 (135509681): (RefSeq) DNA ligase 1 isoform X1 [K10747; EC 6.5.1.1, 6.5.1.6, 6.5.1.7]
* 135533090: replication factor C subunit 1-like [K10754]
* 135533508: replication factor C subunit 1-like [K10754]
* 135512915: replication factor C subunit 4-like [K10755]
* rfc2 (135550794): (RefSeq) replication factor C subunit 2 [K10755]
* 135556394: replication factor C subunit 4-like isoform X1 [K10755]
* 135513791: replication factor C subunit 5-like [K10756]
* 135533685: replication factor C subunit 3 isoform X1 [K10756]
* xpc (135504572): (RefSeq) DNA repair protein complementing XP-C cells [K10838]
* 135512698: UV excision repair protein RAD23 homolog B-like isoform X1 [K10839]
* 135517592: UV excision repair protein RAD23 homolog B-like [K10839]
* 135524598: UV excision repair protein RAD23 homolog B-like [K10839]
* 135548114: UV excision repair protein RAD23 homolog B-like [K10839]
* 135554255: UV excision repair protein RAD23 homolog A-like isoform X1 [K10839]
* 135555511: UV excision repair protein RAD23 homolog A-like isoform X1 [K10839]
* 135526466: uncharacterized protein LOC135526466 [K10840]
* 135526705: uncharacterized protein LOC135526705 isoform X1 [K10840]
* cetn2 (135545153): (RefSeq) uncharacterized protein cetn2 [K10840]
* 135545948: uncharacterized protein LOC135545948 [K10840]
* ercc6 (135510794): (RefSeq) DNA excision repair protein ERCC-6 [K10841]
* mnat1 (135525806): (RefSeq) CDK-activating kinase assembly factor MAT1 [K10842]
* 135542908: general transcription and DNA repair factor IIH helicase subunit XPB-like [K10843; EC 5.6.2.4]
* 135543107: general transcription and DNA repair factor IIH helicase subunit XPB-like [K10843; EC 5.6.2.4]
* 135543112: general transcription and DNA repair factor IIH helicase subunit XPB isoform X1 [K10843; EC 5.6.2.4]
* ercc2 (135552740): (RefSeq) general transcription and DNA repair factor IIH helicase subunit XPD [K10844; EC 5.6.2.3]
* gtf2h5 (135557729): (RefSeq) general transcription factor IIH subunit 5 [K10845]
* 135530412: DNA excision repair protein ERCC-5-like [K10846]
* 135537414: LOW QUALITY PROTEIN: DNA excision repair protein ERCC-5-like [K10846]
* 135506830: DNA repair protein complementing XP-A cells homolog [K10847]
* 135507606: DNA repair protein complementing XP-A cells homolog [K10847]
* ercc4 (135523688): DNA repair endonuclease XPF [K10848; EC 3.1.-.-]
* 135547704: DNA excision repair protein ERCC-1-like [K10849]
* 135547773: DNA excision repair protein ERCC-1-like [K10849]
* 135549248: DNA-directed RNA polymerase II subunit GRINL1A [K21987]
* uvssa (135545659): (RefSeq) LOW QUALITY PROTEIN: UV-stimulated scaffold protein A [K23720]
